pAo_NRRL_5589 (panAsp-GEM): genome-scale metabolic model of Aspergillus oryzae

The model has 1599 reactions, 1429 metabolites and 1222 genes. Metabolites by compartment: cytoplasm 918, mitochondrion 272, extracellular 163, peroxisome 76.

Subsystems (reactions, genes):
- Reactions with no subsystem: 299, 88
- Nucleotide salvage pathway: 59, 18
- Transport, mitochondrial membrane: 56, 8
- Phenylalanine, tyrosine and tryptophan biosynthesis (Aromatic amino acids): 54, 66
- Fatty acid biosynthesis: 54, 16
- Fatty acid metabolism: 52, 22
- Polysaccharide metabolism (Starch, Cellulose, Chitin, and Xylan): 49, 112
- Transport, plasma membrane (Carbohydrates): 48, 8
- Purine Metabolism: 36, 31
- Arginine and proline metabolism: 33, 39
- Valine, leucine and isoleucine metabolism (Branched-chain amino acids): 33, 40
- Pyruvate metabolism: 31, 31
- Glycine, serine and threonine metabolism: 30, 45
- Phospholipid metabolism: 30, 39
- Tricarboxylic acid cycle and glyoxylate/dicarboxylate metabolism: 29, 40
- Pyrimidine metabolism: 28, 25
- Alanine/aspartate and asparagine metabolism: 26, 26
- Folate biosynthesis: 23, 23
- Oxidative phosphorylation: 22, 64
- Transport, plasma membrane (Amino acids): 22, 15
- Glycolysis/gluconeogenesis: 21, 34
- Drain reactions (Amino acids): 20, 0
- Nitrogen metabolism: 19, 19
- Glutamate and glutamine metabolism: 17, 25
- Sphingoglycolipid metabolism: 17, 17
- Glycerolipid Metabolism: 17, 15
- Transport, peroxisomal membrane: 17, 5
- Mannose/Mannitol, Fructose and Sorbose/Sorbitol metabolism: 16, 21
- Histidine metabolism: 16, 16
- Steroid biosynthesis: 16, 19
- Porphyrin and Chrophyll metabolism: 16, 17
- Sterigmatocystin/Aflatoxin biosynthesis: 16, 13
- Drain reactions (Acids): 16, 0
- Pentose-phosphate pathway: 15, 20
- L-Arabinose/Arabitol and D-Xylose/D,L-Xylulose/Xylitol metabolism: 15, 23
- Galactose/Galactitol metabolism: 15, 24
- Transport, plasma membrane (Alcohols and acids): 15, 0
- Methionine metabolism: 14, 20
- Mevalonate pathway: 14, 20
- NAD and NADP Conversion: 13, 12
- Glycerol metabolism: 12, 20
- Propanoate and butanoate metabolism: 11, 9
- Lysine metabolism: 11, 13
- Coenzyme A and pantothenate biosynthesis: 11, 9
- Riboflavin, FMN and FAD metabolism: 11, 12
- Cysteine metabolism: 10, 17
- Vitamin B6 Metabolism: 10, 4
- Ubiquinone biosynthesis: 10, 7
- Transport, plasma membrane (Other compounds): 10, 9
- Inositol phosphate metabolism: 9, 13
- Disaccharide metabolism (Trehalose, Maltose, Lactose): 9, 21
- Glutathione biosynthesis: 9, 22
- Drain reactions (Alcohols): 9, 0
- Thiamine Metabolism: 8, 4
- Biotin Metabolism: 8, 6
- Penincillin biosynthesis: 8, 14
- Drain reactions (Secondary metabolites): 8, 0
- Pentose and glucuronate interconversions: 7, 6
- Beta-alanine metabolism: 7, 6
- Gluconic acid/Gluconate metabolism: 6, 3
- Ethanolamine, choline, phosphocholine metabolism: 6, 4
- Flavonoid Biosynthesis: 6, 9
- Pentaketide melanin biosynthesis (DHN): 6, 0
- Cholesterol Metabolism: 5, 5
- Drain reactions (Biosynthetic precursors): 5, 0
- Sulfur metabolism: 4, 7
- Melanin biosynthesis: 4, 9
- Transport, plasma membrane (Nucleotides): 4, 2
- Uptake reactions (Other): 4, 0
- Exchange and demand reactions: 4, 0
- Glucose conversion: 3, 3
- Taurine and hypotaurine metabolism: 3, 8
- Ergosterol esters metabolism: 3, 1
- Galactonic acid/Galactonate metabolism: 2, 3
- Cyanoamino acid metabolism: 2, 3
- Acyl-ACP formation: 2, 0
- Malate-Aspartate shuttle: 2, 0
- Protein formation: 1, 0
- RNA formation: 1, 0
- DNA formation: 1, 0
- Free fatty acid formation: 1, 0
- Biomass formation: 1, 0
- Amylase formation: 1, 0
- Protein+Amylase production: 1, 0
- Maintenance requirements (non-growth associated): 1, 0
- Glycerol phosphate shuttle: 1, 0
- Carnitine shuttle: 1, 1
- Growth: 1, 0

Biomass reaction Biomass formation: 1.5145 1,3-beta-D-glucan + 49 ATP + 0.40759 chitin + 0.02836 deoxyribonucleic acids + 0.01365 free fatty acids + 0.08952 glycerol + 0.00212 glycogen + 0.21333 D-mannitol + 0.00903 phosphatidylamine + 0.03356 phosphatidylcholines + 0.01468 phosphatidylethanolamines + 3.5008 protein + 0.00564 phosphatidylserine + 0.18259 ribonucleic acids + 0.02617 triglycerides + Cofactor => 49 ADP + biomass + 49 phosphate